Fatty acid biosynthesis in Lachnoanaerobaculum gingivalis

Class: Lipid metabolism. Proteins placed by automatic annotation (unreviewed entries).

Member: beta-ketoacyl-[acyl-carrier-protein] synthase III (EC 2.3.1.180); branched-chain beta-ketoacyl-[acyl-carrier-protein] synthase (EC 2.3.1.300). Genes: fabH (EHV10_03835, A0A3P3R152)
  malonyl-[ACP] + acetyl-CoA + H(+) = 3-oxobutanoyl-[ACP] + CO2 + CoA [RHEA:12080]
  2-methylpropanoyl-CoA + malonyl-[ACP] + H(+) = 4-methyl-3-oxopentanoyl-[ACP] + CO2 + CoA [RHEA:42268]
  3-methylbutanoyl-CoA + malonyl-[ACP] + H(+) = 5-methyl-3-oxohexanoyl-[ACP] + CO2 + CoA [RHEA:42272]
  (2S)-2-methylbutanoyl-CoA + malonyl-[ACP] + H(+) = (4S)-4-methyl-3-oxohexanoyl-[ACP] + CO2 + CoA [RHEA:42276]
Member: 3-oxoacyl-[acyl-carrier-protein] reductase (EC 1.1.1.100). Genes: fabG (EHV10_03815, A0A3P3R104)
  a (3R)-hydroxyacyl-[ACP] + NADP(+) = a 3-oxoacyl-[ACP] + NADPH + H(+) [RHEA:17397]
Member: beta-ketoacyl-[acyl-carrier-protein] synthase I (EC 2.3.1.41); beta-ketoacyl-[acyl-carrier-protein] synthase II (EC 2.3.1.179). Genes: fabF (EHV10_03810, A0A3P3R374)
  a fatty acyl-[ACP] + malonyl-[ACP] + H(+) = a 3-oxoacyl-[ACP] + holo-[ACP] + CO2 [RHEA:22836]
  (9Z)-hexadecenoyl-[ACP] + malonyl-[ACP] + H(+) = 3-oxo-(11Z)-octadecenoyl-[ACP] + holo-[ACP] + CO2 [RHEA:55040]
Other members. Genes: acpP (EHV10_00670, A0A3P3QZB5), acpP (EHV10_03830, A0A3P3R1G8), accB (EHV10_03805, A0A3P3R2J8)
